Isoflavonoid biosynthesis - Eucalyptus grandis (rose gum)
KEGG pathway egr00943
Organism: Eucalyptus grandis (rose gum) (Eukaryotes > Plants > Eudicots > Myrtle family)
Genes are placed on KEGG's reference pathway by orthology. The organism may not use every step.
Class: Metabolism > Biosynthesis of other secondary metabolites

[Reactions]
  Liquiritigenin => 7,4'-Dihydroxyflavone. Liquiritigenin + [Reduced NADPH---hemoprotein reductase] + Oxygen <=> 7,4'-Dihydroxyflavone + [Oxidized NADPH---hemoprotein reductase] + 2 H2O (R12277, EC 1.14.19.76). Catalysed by flavone synthase II: 104432776, 104432774.
  Naringenin => Apigenin. Naringenin + [Reduced NADPH---hemoprotein reductase] + Oxygen <=> Apigenin + [Oxidized NADPH---hemoprotein reductase] + 2 H2O (R12278, EC 1.14.19.76). Catalysed by flavone synthase II: 104432776, 104432774.
